A KEGG organism pathway
Organism: Methanoculleus submarinus (Prokaryotes > Archaea > Methanobacteriota > Methanoculleus)
Genes are placed on KEGG's reference pathway by orthology. The organism may not use every step.

## Reactions
- Phenylacetic acid => Phenylacetyl-CoA. ATP + Phenylacetic acid + CoA <=> AMP + Diphosphate + Phenylacetyl-CoA (R02539, EC 6.2.1.30). Catalysed by phenylacetate-CoA ligase: OH143_10465, OH143_10470.
- Phenylacetyl-CoA => Phenylacetic acid. Phenylacetyl-CoA + H2O <=> Phenylacetic acid + CoA (R09840, EC 3.1.2.-). Catalysed by acyl-CoA thioesterase: OH143_12120.
- Phenylpyruvate <=> L-Phenylalanine. L-Phenylalanine + 2-Oxoglutarate <=> Phenylpyruvate + L-Glutamate (R00694, EC 2.6.1.1, 2.6.1.9). Catalysed by aspartate aminotransferase: OH143_01740, OH143_07085; histidinol-phosphate aminotransferase: hisC (OH143_03765).

## Compounds on the reference map, across all species
Pyruvate; Acetyl-CoA; Succinate; L-Phenylalanine; L-Tyrosine; Acetaldehyde; Succinyl-CoA; Fumarate; Phenylpyruvate; trans-Cinnamate; Benzoyl-CoA; Phenylacetyl-CoA; 2-Hydroxy-2,4-pentadienoate; Phenylacetaldehyde; 4-Hydroxyphenylacetate; 3-(2-Hydroxyphenyl)propanoate; trans-2-Hydroxycinnamate; alpha-Oxo-benzeneacetic acid; 3-Oxoadipyl-CoA; D-Phenylalanine; 2-Phenylacetamide; 2-Hydroxy-3-phenylpropenoate; N-Acetyl-L-phenylalanine; 4-Hydroxy-2-oxopentanoate; 3-(2,3-Dihydroxyphenyl)propanoate; Phenylacetylglutamine; 2-Hydroxy-6-oxonona-2,4-diene-1,9-dioate; Phenethylamine; 3-Hydroxyphenylacetate; Phenylacetylglycine; Phenyllactate; Phenylpropanoate; 2-Hydroxyphenylacetate; Phenylethyl alcohol; 2,6-Dihydroxyphenylacetate; Phenylacetic acid; 3-(3-Hydroxyphenyl)propanoic acid; cis-3-(Carboxy-ethyl)-3,5-cyclo-hexadiene-1,2-diol; trans-3-Hydroxycinnamate; cis-3-(3-Carboxyethenyl)-3,5-cyclohexadiene-1,2-diol; trans-2,3-Dihydroxycinnamate; 2-Hydroxy-6-ketononatrienedioate; 5-Carboxy-2-pentenoyl-CoA; (3S)-3-Hydroxyadipyl-CoA; Phenylglyoxylyl-CoA; 3-Oxo-5,6-dehydrosuberyl-CoA; 3-Oxo-5,6-dehydrosuberyl-CoA semialdehyde; 2-Oxepin-2(3H)-ylideneacetyl-CoA; 2-(1,2-Epoxy-1,2-dihydrophenyl)acetyl-CoA

Name of this pathway: Phenylalanine metabolism - Methanoculleus submarinus
KEGG pathway msum00360
Class: Metabolism > Amino acid metabolism

## Related pathways
- Glycolysis / Gluconeogenesis; Citrate cycle (TCA cycle); Tyrosine metabolism; Benzoate degradation; Phenylalanine, tyrosine and tryptophan biosynthesis
